L-leucine biosynthesis in Sphingomonas naasensis

Class: Amino-acid biosynthesis. Proteins placed by automatic annotation (unreviewed entries).

Sub-pathway: L-leucine from 3-methyl-2-oxobutanoate
Step 1 of 4: 2-isopropylmalate synthase (EC 2.3.3.13). Genes: leuA (E5A74_03005, A0A4S1WRX2)
  3-methyl-2-oxobutanoate + acetyl-CoA + H2O = (2S)-2-isopropylmalate + CoA + H(+) [RHEA:21524]
Step 2 of 4: 3-isopropylmalate dehydratase (EC 4.2.1.33). Genes: leuD (E5A74_16695, A0A4S1W8T3), leuC (E5A74_16705, A0A4S1WCK7)
  (2R,3S)-3-isopropylmalate = (2S)-2-isopropylmalate [RHEA:32287]
Step 3 of 4: 3-isopropylmalate dehydrogenase (EC 1.1.1.85). Genes: leuB (E5A74_20300, A0A4S1W3V9)
  (2R,3S)-3-isopropylmalate + NAD(+) = 4-methyl-2-oxopentanoate + CO2 + NADH [RHEA:32271]
Step 4 of 4: branched-chain-amino-acid transaminase (EC 2.6.1.42). Genes: E5A74_09845 (A0A4S1WLY9)
  L-valine + 2-oxoglutarate = 3-methyl-2-oxobutanoate + L-glutamate [RHEA:24813]
  L-isoleucine + 2-oxoglutarate = (S)-3-methyl-2-oxopentanoate + L-glutamate [RHEA:24801]
  L-leucine + 2-oxoglutarate = 4-methyl-2-oxopentanoate + L-glutamate [RHEA:18321]
